Organism: Chenopodium quinoa
Source: MapMan bin assignment (PLAZA 5.0)

Genes assigned to this bin (2):
- LOC110716728 (vacuolar protein sorting-associated protein 29)
- LOC110716986 (vacuolar protein sorting-associated protein 29)

MapMan bin: Vesicle trafficking > endocytic trafficking > Retromer-mediated protein recycling > Retromer complex > component VPS29
Identifier: 22.4.2.1.2
Parent bin: Vesicle trafficking > endocytic trafficking > Retromer-mediated protein recycling > Retromer complex
